L-cysteine biosynthesis in Paenirhizobium naphthalenivorans

Class: Amino-acid biosynthesis. Proteins placed by automatic annotation (unreviewed entries).

Sub-pathway: L-cysteine from L-serine
Step 1 of 2: serine O-acetyltransferase (EC 2.3.1.30). Genes: cysE (RNA01_18600, A0A512HHK4)
  L-serine + acetyl-CoA = O-acetyl-L-serine + CoA [RHEA:24560]
